# RNA biosynthesis > RNA polymerase II-dependent transcription > transcription co-activation > TFIId complex > component HAF/TAF1

Organism: Eucalyptus grandis
Source: MapMan bin assignment (PLAZA 5.0)

Genes assigned to this bin (1):
- LOC104419885 (transcription initiation factor TFIID subunit 1)

Identifier: 15.3.4.2.2
Parent bin: RNA biosynthesis > RNA polymerase II-dependent transcription > transcription co-activation > TFIId complex
